5-phospho-alpha-D-ribose 1-diphosphate biosynthesis in Pedosphaera parvula Ellin514

Class: Metabolic intermediate biosynthesis. Proteins placed by automatic annotation (unreviewed entries).

Sub-pathway: 5-phospho-alpha-D-ribose 1-diphosphate from D-ribose 5-phosphate (route I)
Step 1 of 1: ribose-phosphate diphosphokinase (EC 2.7.6.1). Genes: prs (Cflav_PD4322, B9XFD7)
  D-ribose 5-phosphate + ATP = 5-phospho-alpha-D-ribose 1-diphosphate + AMP + H(+) [RHEA:15609]
